Organism: Candidatus Nitrosocosmicus franklandianus. Proteins placed by automatic annotation (unreviewed entries).

Other members. Genes: serB (NFRAN_3106, A0A484ICE3)

Pathway: L-serine biosynthesis (amino-acid biosynthesis) in Candidatus Nitrosocosmicus franklandianus.
